Vitamin B6 metabolism in Clavibacter sepedonicus
Subsystem of KBase model GCF_000069225.1, a genome-scale metabolic model of Clavibacter sepedonicus. It holds 6 reactions and 6 genes.
The model file names no subsystems; reactions are grouped by the subsystem or pathway that their identifiers have in BiGG, VMH, KEGG or MetaCyc, so a group may be only a fragment of its pathway.

1. D-erythrose 4-phosphate:NAD+ oxidoreductase, EC 1.2.1.72
   H2O + NAD + D-Erythrose4-phosphate => NADH + 2 H+ + 4-Phosphoerythronate  (cytosol)
   Genes: gap

2. Pyridoxamine-5'-phosphate:oxygen oxidoreductase (deaminating), EC 1.4.3.5
   H2O + O2 + Pyridoxamine phosphate => NH3 + Pyridoxal phosphate + H2O2  (cytosol)
   Genes: CMS_RS07255

3. O-Phospho-4-hydroxy-L-threonine phospho-lyase (adding water), EC 4.2.3.1
   H2O + 4-(Phosphonooxy)-threonine => Phosphate + 4-Hydroxy-L-threonine  (cytosol)
   Genes: thrC

4. Pyridoxal 5-phosphate synthase
   L-Glutamine + Glyceraldehyde3-phosphate + D-Ribulose5-phosphate => 3 H2O + Phosphate + Pyridoxal phosphate + L-Glutamate + H+  (cytosol)
   Genes: pdxT or pdxS

5. O-Phospho-4-hydroxy-L-threonine:2-oxoglutarate aminotransferase, EC 2.6.1.52
   2-Oxoglutarate + 4-(Phosphonooxy)-threonine <=> L-Glutamate + 2-Oxo-3-hydroxy-4-phosphobutanoate  (cytosol)
   Genes: serC

6. Pyridoxine 5-phosphate:oxygen oxidoreductase (deaminating), EC 1.4.3.5
   O2 + Pyridoxine phosphate => Pyridoxal phosphate + H2O2  (cytosol)
   Genes: CMS_RS07255

Genes: gap, CMS_RS07255, thrC, pdxT, pdxS, serC